# Glyoxylate and dicarboxylate metabolism - Thalassovita mediterranea
KEGG pathway tmd00630
Organism: Thalassovita mediterranea (Prokaryotes > Bacteria > Alphaproteobacteria > Thalassovita)
Projected from a reference pathway through KEGG orthologs, so not all of it need apply to this organism.
Class: Metabolism > Carbohydrate metabolism

## Propanoyl-CoA metabolism, propanoyl-CoA => succinyl-CoA (module M00741, complete in this genome)
1) Propanoyl-CoA => (S)-Methylmalonyl-CoA. ATP + Propanoyl-CoA + HCO3- <=> ADP + Orthophosphate + (S)-Methylmalonyl-CoA (R01859, EC 6.4.1.3). Catalysed by propionyl-CoA carboxylase alpha subunit: KUV46_00845; propionyl-CoA carboxylase beta subunit: KUV46_00950.
2) (S)-Methylmalonyl-CoA => (R)-Methylmalonyl-CoA. (R)-Methylmalonyl-CoA <=> (S)-Methylmalonyl-CoA (R02765, EC 5.1.99.1). Catalysed by methylmalonyl-CoA/ethylmalonyl-CoA epimerase: mce (KUV46_13635).
3) (R)-Methylmalonyl-CoA <=> Succinyl-CoA (R00833, EC 5.4.99.2). Catalysed by methylmalonyl-CoA mutase: scpA (KUV46_11670), KUV46_11680.

## Ethylmalonyl pathway (module M00373, partly present)
1) Acetyl-CoA => Acetoacetyl-CoA. 2 Acetyl-CoA <=> CoA + Acetoacetyl-CoA (R00238, EC 2.3.1.9). Catalysed by acetyl-CoA C-acetyltransferase: KUV46_00005, KUV46_01325, KUV46_02050, KUV46_03015, KUV46_04245, KUV46_08800, KUV46_12260.
2) Acetoacetyl-CoA => (R)-3-Hydroxybutanoyl-CoA. (R)-3-Hydroxybutanoyl-CoA + NADP+ <=> Acetoacetyl-CoA + NADPH + H+ (R01977, EC 1.1.1.36). Catalysed by acetoacetyl-CoA reductase: phbB (KUV46_03850).
3) (R)-3-Hydroxybutanoyl-CoA => Crotonoyl-CoA. (R)-3-Hydroxybutanoyl-CoA <=> Crotonoyl-CoA + H2O (R03027, EC 4.2.1.55). Catalysed by 3-hydroxybutyryl-CoA dehydratase: KUV46_02510.
4) Crotonoyl-CoA => (2S)-Ethylmalonyl-CoA. (2S)-Ethylmalonyl-CoA + NADP+ <=> Crotonoyl-CoA + CO2 + NADPH + H+ (R09291, EC 1.3.1.85). Catalysed by crotonyl-CoA carboxylase/reductase: ccrA (KUV46_08220).
5) (2S)-Ethylmalonyl-CoA <=> (2R)-Ethylmalonyl-CoA (R09979, EC 5.1.99.1). Catalysed by methylmalonyl-CoA/ethylmalonyl-CoA epimerase: mce.
6) (2R)-Ethylmalonyl-CoA <=> (2S)-Methylsuccinyl-CoA (R09292, EC 5.4.99.63). Catalysed by ethylmalonyl-CoA mutase: KUV46_08240.
7) (2S)-Methylsuccinyl-CoA => 2-Methylfumaryl-CoA. (2S)-Methylsuccinyl-CoA + Electron-transferring flavoprotein <=> 2-Methylfumaryl-CoA + Reduced electron-transferring flavoprotein (R09293, EC 1.3.8.12). Catalysed by (2S)-methylsuccinyl-CoA dehydrogenase: KUV46_07595.
8) 2-Methylfumaryl-CoA => L-erythro-3-Methylmalyl-CoA. L-erythro-3-Methylmalyl-CoA <=> 2-Methylfumaryl-CoA + H2O (R05076, EC 4.2.1.148). Catalysed by 2-methylfumaryl-CoA hydratase: KUV46_05985.
9) L-erythro-3-Methylmalyl-CoA => Propanoyl-CoA + Glyoxylate. Propanoyl-CoA + Glyoxylate <=> L-erythro-3-Methylmalyl-CoA (R00934, EC 4.1.3.24). Catalysed by malyl-CoA/(S)-citramalyl-CoA lyase: KUV46_04605.
10) Glyoxylate <=> L-Malyl-CoA. L-Malyl-CoA <=> Acetyl-CoA + Glyoxylate (R00473, EC 4.1.3.24). Catalysed by malyl-CoA/(S)-citramalyl-CoA lyase: KUV46_04605.
11) L-Malyl-CoA => (S)-Malate. Reaction R10612. No gene is listed for this step.
12) From the product of step 9: Propanoyl-CoA => (S)-Methylmalonyl-CoA. Reaction R01859 (KUV46_00845, KUV46_00950), as in step 1 of module M00741.
13) (S)-Methylmalonyl-CoA => (R)-Methylmalonyl-CoA. Reaction R02765 (mce), as in step 2 of module M00741.
14) (R)-Methylmalonyl-CoA => Succinyl-CoA. Reaction R00833 (scpA, KUV46_11680), as in step 3 of module M00741.

## Glyoxylate cycle (module M00012, partly present)
1) Acetyl-CoA + Oxaloacetate <=> Citrate. Citrate + CoA <=> Acetyl-CoA + H2O + Oxaloacetate (R00351, EC 2.3.3.1). Catalysed by citrate synthase: gltA (KUV46_13535).
2) Citrate <=> cis-Aconitate. Citrate <=> cis-Aconitate + H2O (R01325, EC 4.2.1.3). Catalysed by aconitate hydratase: acnA (KUV46_03835).
3) cis-Aconitate <=> Isocitrate. Isocitrate <=> cis-Aconitate + H2O (R01900, EC 4.2.1.3). Catalysed by aconitate hydratase: acnA.
4) Isocitrate => Glyoxylate. Reaction R00479. No gene is listed for this step.
5) Acetyl-CoA + Glyoxylate => (S)-Malate. Reaction R00473 (KUV46_04605), as in step 10 of module M00373. Then: L-Malyl-CoA + H2O <=> (S)-Malate + CoA (R10612). No gene is listed for this reaction.
6) (S)-Malate <=> Oxaloacetate. (S)-Malate + NAD+ <=> Oxaloacetate + NADH + H+ (R00342, EC 1.1.1.37). Catalysed by malate dehydrogenase: KUV46_11225.

## Further reactions
- 2-Phosphoglycolate => Glycolate. 2-Phosphoglycolate + H2O <=> Glycolate + Orthophosphate (R01334, EC 3.1.3.18). Catalysed by phosphoglycolate phosphatase: KUV46_00980, KUV46_13915.
- Hydrogen peroxide => Oxygen. 2 Hydrogen peroxide <=> Oxygen + 2 H2O (R00009, EC 1.11.1.6). Catalysed by catalase: KUV46_01370.
- Glycine => L-Serine. 5,10-Methylenetetrahydrofolate + Glycine + H2O <=> Tetrahydrofolate + L-Serine (R00945, EC 2.1.2.1). Catalysed by glycine hydroxymethyltransferase: KUV46_13220.
- Hydroxypyruvate => D-Glycerate. D-Glycerate + NAD+ <=> Hydroxypyruvate + NADH + H+ (R01388, EC 1.1.1.26). Catalysed by glyoxylate reductase: KUV46_07060.
- D-Glycerate => 3-Phospho-D-glycerate. ATP + D-Glycerate <=> ADP + 3-Phospho-D-glycerate (R01514, EC 2.7.1.31). Catalysed by D-glycerate 3-kinase: KUV46_01985.
- Glycine => Ammonia. Glycine + Tetrahydrofolate + NAD+ <=> 5,10-Methylenetetrahydrofolate + Ammonia + CO2 + NADH + H+ (R01221, EC 1.4.1.27). Catalysed by glycine cleavage system P protein (glycine dehydrogenase) subunit 1: gcvPA (KUV46_01280); glycine cleavage system P protein (glycine dehydrogenase) subunit 2: gcvPB (KUV46_01270); dihydrolipoyl dehydrogenase: lpdA (KUV46_03985), KUV46_06795, lpdA (KUV46_13435); glycine cleavage system T protein (aminomethyltransferase): gcvT (KUV46_01290); glycine cleavage system H protein: gcvH (KUV46_01285).
- Glycolate <=> Glyoxylate. Glycolate + NAD+ <=> Glyoxylate + NADH + H+ (R00717, EC 1.1.1.26). Catalysed by glyoxylate reductase: KUV46_07060.
- L-Glutamate => L-Glutamine. ATP + L-Glutamate + Ammonia <=> ADP + Orthophosphate + L-Glutamine (R00253, EC 6.3.1.2). Catalysed by glutamine synthetase: glnA (KUV46_12830).
- D-Glycerate <=> 2-Hydroxy-3-oxopropanoate. D-Glycerate + NAD+ <=> 2-Hydroxy-3-oxopropanoate + NADH + H+ (R01745, EC 1.1.1.60). Catalysed by 2-hydroxy-3-oxopropionate reductase: KUV46_12745.
- D-Glycerate <=> 2-Hydroxy-3-oxopropanoate. D-Glycerate + NADP+ <=> 2-Hydroxy-3-oxopropanoate + NADPH + H+ (R01747, EC 1.1.1.60). Catalysed by 2-hydroxy-3-oxopropionate reductase: KUV46_12745.
- Acetate => Acetyl-CoA. ATP + Acetate + CoA <=> AMP + Diphosphate + Acetyl-CoA (R00235, EC 6.2.1.1). Catalysed by acetyl-CoA synthetase: acs (KUV46_15410).
- 4-Hydroxy-2-oxoglutarate <=> Pyruvate + Glyoxylate (R00470, EC 4.1.3.42). Catalysed by 2-dehydro-3-deoxyphosphogluconate aldolase / (4S)-4-hydroxy-2-oxoglutarate aldolase: eda (KUV46_10610).

## Compounds on the reference map, across all species
Oxygen; CO2; Ammonia; Pyruvate; Acetyl-CoA; L-Glutamate; 2-Oxoglutarate; Hydrogen peroxide; Acetate; Oxaloacetate; Glycine; Succinate; Glyoxylate; Formate; L-Glutamine; L-Serine; Succinyl-CoA; Propanoyl-CoA; Glycerone phosphate; Butanoyl-CoA; (S)-Malate; Citrate; Glycolate; Hydroxypyruvate; 3-Phospho-D-glycerate; Oxalate; D-Glycerate; Glycolaldehyde; Isocitrate; Oxalyl-CoA; Acetoacetyl-CoA; cis-Aconitate; meso-Tartaric acid; 2-Phospho-D-glycerate; (S)-Methylmalonyl-CoA; Formyl-CoA; Crotonoyl-CoA; Pentanoyl-CoA; (R,R)-Tartaric acid; Dihydroxyfumarate; 2-Phosphoglycolate; 4-Hydroxy-2-oxoglutarate; 2-Hydroxy-3-oxopropanoate; D-Ribulose 1,5-bisphosphate; (R)-Methylmalonyl-CoA; Ethylene glycol; Mesaconate; 3-Ethylmalate; 3-Oxalomalate; 3-Propylmalate; Formyl phosphate; 2-Hydroxy-3-oxoadipate; 2-Hydroxy-3-oxosuccinate; trans-2,3-Epoxysuccinate; (R)-3-Hydroxybutanoyl-CoA; L-threo-3-Methylaspartate; L-Malyl-CoA; L-erythro-3-Methylmalyl-CoA; 2-Methylfumaryl-CoA; N-Formylderivatives; (2S)-Ethylmalonyl-CoA; (2S)-Methylsuccinyl-CoA; (2R)-Ethylmalonyl-CoA; D-Ribulose 1-phosphate

## Modules complete in this genome
- Propanoyl-CoA metabolism, propanoyl-CoA => succinyl-CoA (M00741)
- Glycine cleavage system (M00621)

## Related pathways
- Glycolysis / Gluconeogenesis; Citrate cycle (TCA cycle); Pentose phosphate pathway; Ascorbate and aldarate metabolism; Fatty acid degradation; Purine metabolism; Alanine, aspartate and glutamate metabolism; Glycine, serine and threonine metabolism; Pyruvate metabolism; Carbon fixation by Calvin cycle; Vitamin B6 metabolism; Nitrogen metabolism
